A KEGG organism pathway
Organism: Rhizorhabdus dicambivorans (Prokaryotes > Bacteria > Alphaproteobacteria > Rhizorhabdus)
Genes are placed on KEGG's reference pathway by orthology. The organism may not use every step.

Reactions:
* L-Methionine => S-Adenosyl-L-methionine. Orthophosphate + Diphosphate + S-Adenosyl-L-methionine <=> ATP + L-Methionine + H2O (R00177, EC 2.5.1.6). Catalysed by S-adenosylmethionine synthetase: CMV14_03615.
* 3-Dehydroshikimate => 3,5-Dehydroshikimate. 3-Dehydroshikimate + NADP+ <=> 3,5-Dehydroshikimate + NADPH + H+ (R12885, EC 1.1.1.25). Catalysed by shikimate dehydrogenase: aroE (CMV14_01730).

Name of this pathway: Biosynthesis of various plant secondary metabolites - Rhizorhabdus dicambivorans
KEGG pathway rdi00999
Class: Metabolism > Biosynthesis of other secondary metabolites
